Lipid metabolism > lipid degradation > glycerol metabolism > glycerol-3-phosphatase
Lupinus albus, MapMan bin assignment (PLAZA 5.0)

Identifier: 5.7.4.1
Parent bin: Lipid metabolism > lipid degradation > glycerol metabolism

Genes assigned to this bin (2):
- Lalb_Chr13g0300231
- Lalb_Chr12g0199411
